Integrated stress response (ISR) signaling pathway - Legionella micdadei
KEGG pathway tmc04156
Organism: Legionella micdadei (Prokaryotes > Bacteria > other Gammaproteobacteria > Legionella)
Genes are placed on KEGG's reference pathway by orthology. The organism may not use every step.
Class: Cellular Processes > Cell growth and death

## Genes
* htpG (LMI_1762): Chaperone protein htpG [K04079]
* LMI_tRNA13: tRNA-Met [K14230]
* LMI_tRNA2: tRNA-Met [K14230]
* LMI_tRNA41: tRNA-Met [K14230]
* dnaK (LMI_2660): Chaperone protein dnaK [K04043]
* groL (LMI_2389): 60 kDa chaperonin [K04077; EC 5.6.1.7]
